One subsystem of EMBL GEMs Sphingomonas sanxanigenens DSM 19645 NX02, a genome-scale metabolic model of Sphingomonas sanxanigenens DSM 19645 NX02: 5 reactions and 7 genes.
The model file names no subsystems; reactions are grouped by the subsystem or pathway that their identifiers have in BiGG, VMH, KEGG or MetaCyc, so a group may be only a fragment of its pathway.

- Dihydroxyacetone phosphate -> Methylglyoxal + Phosphate in the cytosol. Methylglyoxal synthase (EC 4.2.3.3), encoded by WP_025292466.1 (can also be spontaneous).
- H+ + Methylglyoxal + NADPH -> Acetol + NADP+ in the cytosol. Aldose reductase (methylglyoxal) (EC 1.1.1.-), encoded by WP_025290843.1 or WP_025294026.1 or WP_039996697.1.
- H+ + Methylglyoxal + NADPH -> L-Lactaldehyde + NADP+ in the cytosol. L-Lactaldehyde:NADP+ 1-oxidoreductase (EC 1.2.1.49), encoded by WP_025292603.1.
- Reduced glutathione + Methylglyoxal -> (R)-S-Lactoylglutathione in the cytosol. Lactoylglutathione lyase (EC 4.4.1.5), encoded by WP_025294617.1.
- H2O + (R)-S-Lactoylglutathione -> Reduced glutathione + H+ + D-Lactate in the cytosol. Hydroxyacylglutathione hydrolase (EC 3.1.2.6), encoded by WP_025291002.1.

Subsystem: Methylglyoxal Metabolism